Organism: Pelodictyon phaeoclathratiforme BU-1. Proteins placed by automatic annotation (unreviewed entries).

Member: ferredoxin:protochlorophyllide reductase (ATP-dependent) (EC 1.3.7.7). Genes: bchN (Ppha_0324, B4SC77)
  chlorophyllide a + oxidized 2[4Fe-4S]-[ferredoxin] + 2 ADP + 2 phosphate = protochlorophyllide a + reduced 2[4Fe-4S]-[ferredoxin] + 2 ATP + 2 H2O [RHEA:28202]

Pathway: bacteriochlorophyll biosynthesis (light-independent) (porphyrin-containing compound metabolism) in Pelodictyon phaeoclathratiforme BU-1.
